MapMan bin: Amino acid metabolism > biosynthesis > aspartate family > aspartate-derived amino acids
Species: Sequoiadendron giganteum
Database: MapMan bin assignment (PLAZA 5.0)
Identifier: 4.1.2.2
Parent bin: Amino acid metabolism > biosynthesis > aspartate family
Child terms with annotated genes: Amino acid metabolism > biosynthesis > aspartate family > aspartate-derived amino acids > aspartate kinase (1); Amino acid metabolism > biosynthesis > aspartate family > aspartate-derived amino acids > aspartate-semialdehyde dehydrogenase (1); Amino acid metabolism > biosynthesis > aspartate family > aspartate-derived amino acids > lysine (10); Amino acid metabolism > biosynthesis > aspartate family > aspartate-derived amino acids > bifunctional homoserine dehydrogenase and aspartate kinase (2); Amino acid metabolism > biosynthesis > aspartate family > aspartate-derived amino acids > homoserine kinase (1); Amino acid metabolism > biosynthesis > aspartate family > aspartate-derived amino acids > methionine (16); Amino acid metabolism > biosynthesis > aspartate family > aspartate-derived amino acids > threonine (1); Amino acid metabolism > biosynthesis > aspartate family > aspartate-derived amino acids > isoleucine (8)

Amino acid metabolism > biosynthesis > aspartate family > aspartate-derived amino acids > aspartate kinase (1):
SEGI_41371

Amino acid metabolism > biosynthesis > aspartate family > aspartate-derived amino acids > aspartate-semialdehyde dehydrogenase (1):
SEGI_30189

Amino acid metabolism > biosynthesis > aspartate family > aspartate-derived amino acids > lysine (10):
SEGI_12812, SEGI_13472, SEGI_13543, SEGI_14006, SEGI_18757, SEGI_29918, SEGI_29945, SEGI_30541, SEGI_35768, SEGI_39868

Amino acid metabolism > biosynthesis > aspartate family > aspartate-derived amino acids > bifunctional homoserine dehydrogenase and aspartate kinase (2):
SEGI_15548, SEGI_36113

Amino acid metabolism > biosynthesis > aspartate family > aspartate-derived amino acids > homoserine kinase (1):
SEGI_38009

Amino acid metabolism > biosynthesis > aspartate family > aspartate-derived amino acids > methionine (16):
SEGI_39538 SEGI_21259 SEGI_27313 SEGI_02944 SEGI_31062 SEGI_26953 SEGI_03210 SEGI_01962 SEGI_13708 SEGI_24111 SEGI_08533 SEGI_37242 SEGI_35498 SEGI_19366 SEGI_10776 SEGI_29603

Amino acid metabolism > biosynthesis > aspartate family > aspartate-derived amino acids > threonine (1):
SEGI_25214

Amino acid metabolism > biosynthesis > aspartate family > aspartate-derived amino acids > isoleucine (8):
SEGI_24799 SEGI_00669 SEGI_17386 SEGI_10085 SEGI_30716 SEGI_17803 SEGI_04997 SEGI_04002
